Pathway: Carbon fixation in photosynthetic organisms - Ferroglobus placidus
KEGG pathway fpl00710
Organism: Ferroglobus placidus (Prokaryotes > Archaea > Methanobacteriota > Ferroglobus)
Projected from a reference pathway through KEGG orthologs, so not all of it need apply to this organism.
Class: Metabolism > Energy metabolism

CAM (Crassulacean acid metabolism), dark (module M00168, complete in this genome)
1) Phosphoenolpyruvate + CO2 => Oxaloacetate. Orthophosphate + Oxaloacetate <=> H2O + Phosphoenolpyruvate + CO2 (R00345, EC 4.1.1.31). Catalysed by phosphoenolpyruvate carboxylase: Ferp_2060.
2) Oxaloacetate => (S)-Malate. (S)-Malate + NAD+ <=> Oxaloacetate + NADH + H+ (R00342, EC 1.1.1.37). Catalysed by malate dehydrogenase: Ferp_2001.

Reductive pentose phosphate cycle (Calvin cycle) (module M00165, partly present)
1) CO2 + D-Ribulose 1,5-bisphosphate => 3-Phospho-D-glycerate. D-Ribulose 1,5-bisphosphate + CO2 + H2O <=> 2 3-Phospho-D-glycerate (R00024, EC 4.1.1.39). Catalysed by ribulose-bisphosphate carboxylase large chain: Ferp_1506.
2) 3-Phospho-D-glycerate => 3-Phospho-D-glyceroyl phosphate. ATP + 3-Phospho-D-glycerate <=> ADP + 3-Phospho-D-glyceroyl phosphate (R01512, EC 2.7.2.3). Catalysed by phosphoglycerate kinase: Ferp_1126.
3) 3-Phospho-D-glyceroyl phosphate => D-Glyceraldehyde 3-phosphate. D-Glyceraldehyde 3-phosphate + Orthophosphate + NAD+ <=> 3-Phospho-D-glyceroyl phosphate + NADH + H+ (R01061, EC 1.2.1.59). Catalysed by glyceraldehyde-3-phosphate dehydrogenase (NAD(P)+) (phosphorylating): Ferp_1302. Alternatively: D-Glyceraldehyde 3-phosphate + Orthophosphate + NADP+ <=> 3-Phospho-D-glyceroyl phosphate + NADPH + H+ (R01063, EC 1.2.1.59). Catalysed by glyceraldehyde-3-phosphate dehydrogenase (NAD(P)+) (phosphorylating): Ferp_1302.
4) D-Glyceraldehyde 3-phosphate <=> Glycerone phosphate (R01015, EC 5.3.1.1). Catalysed by triosephosphate isomerase (TIM): Ferp_2128.
5) D-Glyceraldehyde 3-phosphate + Glycerone phosphate => D-Fructose 1,6-bisphosphate. D-Fructose 1,6-bisphosphate <=> Glycerone phosphate + D-Glyceraldehyde 3-phosphate (R01068, EC 4.1.2.13). Catalysed by fructose-bisphosphate aldolase, class I: Ferp_2248.
6) D-Fructose 1,6-bisphosphate => D-Fructose 6-phosphate. Reaction R00762. No gene is listed for this step.
7) D-Fructose 6-phosphate + D-Glyceraldehyde 3-phosphate => D-Erythrose 4-phosphate + D-Xylulose 5-phosphate. Reaction R01067. No gene is listed for this step.
8) D-Erythrose 4-phosphate + Glycerone phosphate => Sedoheptulose 1,7-bisphosphate. Sedoheptulose 1,7-bisphosphate <=> Glycerone phosphate + D-Erythrose 4-phosphate (R01829, EC 4.1.2.13). Catalysed by fructose-bisphosphate aldolase, class I: Ferp_2248.
9) From the product of step 7: D-Erythrose 4-phosphate + D-Fructose 6-phosphate => Sedoheptulose 7-phosphate + D-Glyceraldehyde 3-phosphate. Reaction R08575. No gene is listed for this step.
10) From the product of step 8: Sedoheptulose 1,7-bisphosphate => Sedoheptulose 7-phosphate. Reaction R01845. No gene is listed for this step.
11) Sedoheptulose 7-phosphate + D-Glyceraldehyde 3-phosphate => D-Ribose 5-phosphate + D-Xylulose 5-phosphate. Reaction R01641. No gene is listed for this step.
12) D-Ribose 5-phosphate <=> D-Ribulose 5-phosphate (R01056, EC 5.3.1.6). Catalysed by ribose 5-phosphate isomerase A: Ferp_0190.
13) From the product of step 11: D-Xylulose 5-phosphate => D-Ribulose 5-phosphate. Reaction R01529. No gene is listed for this step.
14) D-Ribulose 5-phosphate => D-Ribulose 1,5-bisphosphate. ATP + D-Ribulose 5-phosphate <=> ADP + D-Ribulose 1,5-bisphosphate (R01523, EC 2.7.1.19). Catalysed by phosphoribulokinase: Ferp_1659.

Modules complete in this genome
  CAM (Crassulacean acid metabolism), dark (M00168)
